Urea degradation in Yersinia canariae

Class: Nitrogen metabolism. Proteins placed by automatic annotation (unreviewed entries).

Sub-pathway: CO(2) and NH(3) from urea (urease route)
Step 1 of 1: urease (EC 3.5.1.5). Genes: ureA (F0T03_05270, A0A857EW38), ureB (F0T03_05275, A0A857EXD2), ureC (F0T03_05280, A0A857EXU0)
  urea + 2 H2O + H(+) = hydrogencarbonate + 2 NH4(+) [RHEA:20557]
